Valine, leucine and isoleucine degradation in Pseudanabaenococcus habilitatus PCC 7502
Subsystem of KBase model GCF_000317085.1, a genome-scale metabolic model of Pseudanabaenococcus habilitatus PCC 7502. It holds 3 reactions and 1 gene.
The model file names no subsystems; reactions are grouped by the subsystem or pathway that their identifiers have in BiGG, VMH, KEGG or MetaCyc, so a group may be only a fragment of its pathway.

reaction | equation | compartment | EC | gene rule | PMID
L-Isoleucine:2-oxoglutarate aminotransferase | 2-Oxoglutarate + L-Isoleucine <-> L-Glutamate + 3MOP | cytosol | 2.6.1.42 | SYN7502_RS12750 | -
L-Valine:2-oxoglutarate aminotransferase | 2-Oxoglutarate + L-Valine <-> L-Glutamate + 3-Methyl-2-oxobutanoate | cytosol | 2.6.1.42, 2.6.1.6 | SYN7502_RS12750 | -
L-Leucine:2-oxoglutarate aminotransferase | 2-Oxoglutarate + L-Leucine <-> L-Glutamate + 4MOP | cytosol | 2.6.1.42, 2.6.1.6, 2.6.1.67 | SYN7502_RS12750 | -